# Virion - Ebolavirus, Lyssavirus and Morbillivirus - Canis lupus familiaris (dog)
KEGG pathway cfa03265
Organism: Canis lupus familiaris (dog) (Eukaryotes > Animals > Mammals > Carnivora)
The steps and any description are KEGG's general ones. This genome's genes are matched to them by orthology.
Class: Genetic Information Processing > Information processing in viruses

Genes
- NGFR (491071): tumor necrosis factor receptor superfamily member 16 isoform X3 [K02583]
- 102156626: membrane cofactor protein-like isoform X1 [K04007]
- CD46 (609365): CD46 molecule, complement regulatory protein [K04007]
- CHRNA1 (403757): acetylcholine receptor subunit alpha precursor [K04803]
- NCAM1 (479435): neural cell adhesion molecule 1 isoform 3 precursor [K06491]
- NCAM2 (487705): neural cell adhesion molecule 2 isoform X2 [K06491]
- SLAMF1 (403642): signaling lymphocytic activation molecule family member 1 [K06536]
- CD209 (485000): CD209 antigen [K06563]
- NECTIN4 (609931): nectin-4 precursor [K06593]
- ASGR1 (489461): asialoglycoprotein receptor 1 [K10063]
- NPC1 (403698): NPC intracellular cholesterol transporter 1 precursor [K12385]
- FCGR2B (100856270): low affinity immunoglobulin gamma Fc region receptor II-b isoform X3 [K12560]
